Pathway: Glycolysis / Gluconeogenesis - Paraburkholderia caffeinilytica
KEGG pathway pcaf00010
Organism: Paraburkholderia caffeinilytica (Prokaryotes > Bacteria > Betaproteobacteria > Paraburkholderia)
Projected from a reference pathway through KEGG orthologs, so not all of it need apply to this organism.
Class: Metabolism > Carbohydrate metabolism

Gluconeogenesis, oxaloacetate => fructose-6P (module M00003, complete in this genome)
1) Oxaloacetate => Phosphoenolpyruvate. GTP + Oxaloacetate <=> GDP + Phosphoenolpyruvate + CO2 (R00431, EC 4.1.1.32). Catalysed by phosphoenolpyruvate carboxykinase (GTP): DSC91_005455. Alternatively: ITP + Oxaloacetate <=> IDP + Phosphoenolpyruvate + CO2 (R00726, EC 4.1.1.32). Catalysed by phosphoenolpyruvate carboxykinase (GTP): DSC91_005455.
2) Phosphoenolpyruvate <=> 2-Phospho-D-glycerate. 2-Phospho-D-glycerate <=> Phosphoenolpyruvate + H2O (R00658, EC 4.2.1.11). Catalysed by enolase 1/2/3: DSC91_003915.
3) 2-Phospho-D-glycerate <=> 3-Phospho-D-glycerate (R01518, EC 5.4.2.11). Catalysed by 2,3-bisphosphoglycerate-dependent phosphoglycerate mutase: DSC91_005702; 2,3-bisphosphoglycerate-dependent phosphoglycerate mutase: DSC91_004765.
4) 3-Phospho-D-glycerate <=> 3-Phospho-D-glyceroyl phosphate. ATP + 3-Phospho-D-glycerate <=> ADP + 3-Phospho-D-glyceroyl phosphate (R01512, EC 2.7.2.3). Catalysed by phosphoglycerate kinase: DSC91_004692.
5) 3-Phospho-D-glyceroyl phosphate <=> D-Glyceraldehyde 3-phosphate. D-Glyceraldehyde 3-phosphate + Orthophosphate + NAD+ <=> 3-Phospho-D-glyceroyl phosphate + NADH + H+ (R01061, EC 1.2.1.12). Catalysed by glyceraldehyde 3-phosphate dehydrogenase (phosphorylating): DSC91_004807.
6) D-Glyceraldehyde 3-phosphate <=> Glycerone phosphate (R01015, EC 5.3.1.1). Catalysed by triosephosphate isomerase (TIM): DSC91_006408.
7) Glycerone phosphate + D-Glyceraldehyde 3-phosphate <=> D-Fructose 1,6-bisphosphate. D-Fructose 1,6-bisphosphate <=> Glycerone phosphate + D-Glyceraldehyde 3-phosphate (R01068, EC 4.1.2.13). Catalysed by fructose-bisphosphate aldolase, class I: DSC91_001361; fructose-bisphosphate aldolase, class II: DSC91_004690.
8) D-Fructose 1,6-bisphosphate => D-Fructose 6-phosphate. D-Fructose 1,6-bisphosphate + H2O <=> D-Fructose 6-phosphate + Orthophosphate (R00762, EC 3.1.3.11). Catalysed by fructose-1,6-bisphosphatase I: DSC91_004463.

Pyruvate oxidation, pyruvate => acetyl-CoA (module M00307, complete in this genome)
1) Pyruvate + Thiamin diphosphate => 2-(alpha-Hydroxyethyl)thiamine diphosphate. Pyruvate + Thiamin diphosphate <=> 2-(alpha-Hydroxyethyl)thiamine diphosphate + CO2 (R00014, EC 1.2.4.1). Catalysed by pyruvate dehydrogenase E1 component: DSC91_003949, DSC91_005373.
2) 2-(alpha-Hydroxyethyl)thiamine diphosphate + Enzyme N6-(lipoyl)lysine <=> [Dihydrolipoyllysine-residue acetyltransferase] S-acetyldihydrolipoyllysine + Thiamin diphosphate (R03270, EC 1.2.4.1). Catalysed by pyruvate dehydrogenase E1 component: DSC91_003949, DSC91_005373.
3) [Dihydrolipoyllysine-residue acetyltransferase] S-acetyldihydrolipoyllysine <=> Acetyl-CoA + Enzyme N6-(dihydrolipoyl)lysine. Acetyl-CoA + Enzyme N6-(dihydrolipoyl)lysine <=> CoA + [Dihydrolipoyllysine-residue acetyltransferase] S-acetyldihydrolipoyllysine (R02569, EC 2.3.1.12). Catalysed by pyruvate dehydrogenase E2 component (dihydrolipoyllysine-residue acetyltransferase): DSC91_002534.
Alternative to steps 1-3: Pyruvate => Acetyl-CoA. Pyruvate + CoA + NAD+ <=> Acetyl-CoA + CO2 + NADH + H+ (R00209, EC 1.2.1.104). Catalysed by pyruvate dehydrogenase E1 component: DSC91_003949, DSC91_005373; dihydrolipoyl dehydrogenase: DSC91_002535, DSC91_003947, DSC91_006781; pyruvate dehydrogenase E2 component (dihydrolipoyllysine-residue acetyltransferase): DSC91_002534.
4) Enzyme N6-(dihydrolipoyl)lysine <=> Enzyme N6-(lipoyl)lysine. Enzyme N6-(dihydrolipoyl)lysine + NAD+ <=> Enzyme N6-(lipoyl)lysine + NADH + H+ (R07618, EC 1.8.1.4). Catalysed by dihydrolipoyl dehydrogenase: DSC91_002535, DSC91_003947, DSC91_006781.

Glycolysis (Embden-Meyerhof pathway), glucose => pyruvate (module M00001, partly present)
1) alpha-D-Glucose => alpha-D-Glucose 6-phosphate. Reaction R01786 or R02189 or R09085. No gene is listed for this step.
2) alpha-D-Glucose 6-phosphate <=> D-Fructose 6-phosphate (R13199, EC 5.3.1.9). Catalysed by glucose-6-phosphate isomerase: DSC91_007391.
3) D-Fructose 6-phosphate => D-Fructose 1,6-bisphosphate. Reaction R00756 or R05805. No gene is listed for this step.
4) D-Fructose 1,6-bisphosphate <=> Glycerone phosphate + D-Glyceraldehyde 3-phosphate. Reaction R01068 (DSC91_001361, DSC91_004690), as in step 7 of module M00003.
5) Glycerone phosphate <=> D-Glyceraldehyde 3-phosphate. Reaction R01015 (DSC91_006408), as in step 6 of module M00003.
6) D-Glyceraldehyde 3-phosphate <=> 3-Phospho-D-glyceroyl phosphate. Reaction R01061 (DSC91_004807), as in step 5 of module M00003.
7) 3-Phospho-D-glyceroyl phosphate <=> 3-Phospho-D-glycerate. Reaction R01512 (DSC91_004692), as in step 4 of module M00003.
8) 3-Phospho-D-glycerate <=> 2-Phospho-D-glycerate. Reaction R01518 (DSC91_005702, DSC91_004765), as in step 3 of module M00003.
9) 2-Phospho-D-glycerate <=> Phosphoenolpyruvate. Reaction R00658 (DSC91_003915), as in step 2 of module M00003.
10) Phosphoenolpyruvate => Pyruvate. ATP + Pyruvate <=> ADP + Phosphoenolpyruvate (R00200, EC 2.7.1.40). Catalysed by pyruvate kinase: DSC91_004691.

Further reactions
alpha-D-Glucose <=> beta-D-Glucose (R01602, EC 5.1.3.3). Catalysed by aldose 1-epimerase: DSC91_002645, DSC91_004822, DSC91_007318.
alpha-D-Glucose 6-phosphate <=> beta-D-Glucose 6-phosphate (R02739, EC 5.3.1.9). Catalysed by glucose-6-phosphate isomerase: DSC91_007391.
alpha-D-Glucose 6-phosphate <=> beta-D-Fructose 6-phosphate (R02740, EC 5.3.1.9). Catalysed by glucose-6-phosphate isomerase: DSC91_007391.
Pyruvate <=> Phosphoenolpyruvate. ATP + Pyruvate + H2O <=> AMP + Phosphoenolpyruvate + Orthophosphate (R00199, EC 2.7.9.2). Catalysed by pyruvate, water dikinase: DSC91_003758.
Acetate => Acetyl-CoA. ATP + Acetate + CoA <=> AMP + Diphosphate + Acetyl-CoA (R00235, EC 6.2.1.1). Catalysed by acetyl-CoA synthetase: DSC91_006506.
Acetaldehyde <=> Acetate. Acetaldehyde + NAD+ + H2O <=> Acetate + NADH + H+ (R00710, EC 1.2.1.3). Catalysed by aldehyde dehydrogenase (NAD+): DSC91_000274, DSC91_001042, DSC91_002261, DSC91_003327.
Acetaldehyde <=> Acetate. Acetaldehyde + NADP+ + H2O <=> Acetate + NADPH + H+ (R00711, EC 1.2.1.-). Catalysed by aldehyde dehydrogenase: DSC91_005433, DSC91_007709.
Ethanol <=> Acetaldehyde. Ethanol + NADP+ <=> Acetaldehyde + NADPH + H+ (R00746, EC 1.1.1.2). Catalysed by alcohol dehydrogenase (NADP+): DSC91_001658.
Ethanol <=> Acetaldehyde. Ethanol + NAD+ <=> Acetaldehyde + NADH + H+ (R00754, EC 1.1.1.1). Catalysed by S-(hydroxymethyl)glutathione dehydrogenase / alcohol dehydrogenase: DSC91_004664, DSC91_007655; alcohol dehydrogenase, propanol-preferring: DSC91_007546.
D-Glucose 1-phosphate => alpha-D-Glucose. D-Glucose 1-phosphate + H2O <=> alpha-D-Glucose + Orthophosphate (R00947, EC 3.1.3.10). Catalysed by glucose-1-phosphatase: DSC91_001334.
D-Glucose 1-phosphate <=> alpha-D-Glucose 6-phosphate (R00959, EC 5.4.2.2). Catalysed by phosphomannomutase / phosphoglucomutase: DSC91_006083.
Ethanol => Acetaldehyde. Ethanol + Ubiquinone <=> Acetaldehyde + Ubiquinol (R09479, EC 1.1.5.5). Catalysed by alcohol dehydrogenase (quinone), cytochrome c subunit: DSC91_001615.

Modules complete in this genome
Glycolysis, core module involving three-carbon compounds (M00002)
Gluconeogenesis, oxaloacetate => fructose-6P (M00003)
Pyruvate oxidation, pyruvate => acetyl-CoA (M00307)
